Heme O biosynthesis in Cellulomonas fimi

Class: Porphyrin-containing compound metabolism. Proteins placed by automatic annotation (unreviewed entries).

Sub-pathway: heme O from protoheme
Step 1 of 1: heme o synthase (EC 2.5.1.141). Genes: ctaB (HIR71_11985, A0A7Y0M038)
  heme b + (2E,6E)-farnesyl diphosphate + H2O = Fe(II)-heme o + diphosphate [RHEA:28070]
